Pathway: Hormone signaling - Tympanuchus pallidicinctus (lesser prairie-chicken)
KEGG pathway tpai04081
Organism: Tympanuchus pallidicinctus (lesser prairie-chicken) (Eukaryotes > Animals > Birds > Galliformes)
Genes are placed on KEGG's reference pathway by orthology. The organism may not use every step.
Class: Environmental Information Processing > Signaling molecules and interaction

Interactions and regulation (reference wiring, genes placed by orthology)
- TRH activates TRHR/128080900 [TRHR].
- TRHR/128080900 [TRHR] activates GNA11 group (GNA11, GNB1, GNB3, GNB4, GNB5, GNG2, GNG4, GNG5, GNG7, GNG10, GNG12, GNG13, GNGT2, 128089400 [GNAQ], 128086630 [GNG11]).
- GNA11 group activates PLCB1/PLCB2/PLCB4.
- NPPA activates NPR1 and NPR3.
- NPR1 activates 3',5'-Cyclic GMP.
- 3',5'-Cyclic GMP activates PRKG1/PRKG2/128080602 [PRKG2].
- NPR3 activates GNAI2 group (GNAI2, GNAI1, GNAI3, GNAO1, GNB1, GNB3, GNB4, GNB5, GNG2, GNG4, GNG5, GNG7, GNG10, GNG12, GNG13, GNGT2, 128086630 [GNG11]).
- GNAI2 group inhibits ADCY1 group (ADCY1, ADCY2, ADCY3, ADCY5, ADCY7, ADCY8, ADCY9).
- ADCY1 group activates 3',5'-Cyclic AMP.
- 3',5'-Cyclic AMP activates PRKACB.
- Urodilatin activates NPR3 and NPR1.
- SST activates SSTR1 group (SSTR1, SSTR2, SSTR3, SSTR4, SSTR5).
- SSTR1 group activates GNAI2 group.
- GNRH1/128080370 [GNRH] activates 128075195 [GNRHR]/128075519 [GNRHR].
- 128075195 [GNRHR]/128075519 [GNRHR] activates GNA11 group and GNAS group (GNAS, GNB1, GNB3, GNB4, GNB5, GNG2, GNG4, GNG5, GNG7, GNG10, GNG12, GNG13, GNGT2, 128086630 [GNG11]).
- GNAS group activates ADCY1 group.
- CRH/UCN/UCN3 activates CRHR1/CRHR2.
- CRHR1/CRHR2 activates GNA11 group, GNAI2 group and GNAS group.
- GHRHR activates GNAS group.
- NPPC/128084925 [NPPC]/128089854 [NPPC] activates NPR2/128089668 [NPR2] and NPR3.
- NPR2/128089668 [NPR2] activates 3',5'-Cyclic GMP.
- L-Noradrenaline/L-Adrenaline activates ADRA1A/ADRA1B/ADRA1D, ADRA2A group (ADRA2A, ADRA2B, ADRA2C, 128081638 [ADRA2C]) and ADRB1/ADRB2/ADRB3.
- ADRB1/ADRB2/ADRB3 activates GNAS group and GNAI2 group.
- ADRA2A group activates GNAI2 group.
- ADRA1A/ADRA1B/ADRA1D activates GNA11 group.
- HCRT activates HCRTR2.
- HCRTR2 activates GNA11 group and GNAS group.
- PRLH/128086092 [PRH] activates PRLHR/128086580 [PRLHR]/128089998 [PRLHR].
- PRLHR/128086580 [PRLHR]/128089998 [PRLHR] activates GNA11 group and GNAI2 group.
- AGT activates AGTR1 and AGTR2.
- AGTR2 activates GNAI2 group.
- GNAI2 group activates NOS1.
- AGTR1 activates GNA11 group.
- Dopamine activates DRD1/DRD5/128078001 [DRD5], DRD2/DRD3/DRD4 and the complex of DRD1 + DRD2.
- DRD2/DRD3/DRD4 activates GNAI2 group.
- DRD1/DRD5/128078001 [DRD5] activates GNAS group.
- DRD1 activates GNA11 group.
- DRD1 binds DRD2.
- PMCH activates 128083140 [MCHR1].
- 128083140 [MCHR1] activates GNA11 group and GNAI2 group.
- 128080368 [OXT] activates OXTR.
- OXTR activates GNA11 group.
- 128080367 [AVP] activates AVPR1A/AVPR1B and 128073274 [AVPR2].
- 128073274 [AVPR2] activates GNA11 group.
- AVPR1A/AVPR1B activates GNAS group.
- IGF1/IGF2 activates IGF1R.
- IGF1R activates IRS1/IRS4/IRS2.
- IRS1/IRS4/IRS2 activates PIK3CA group (PIK3CA, PIK3CB, PIK3CD, PIK3R3, PIK3R1, PIK3R2).
- INS activates INSR.
- INSR activates IRS1/IRS4/IRS2.
- GCG activates GCGR/128079097 [GCGR].
- GCGR/128079097 [GCGR] activates GNAS group and GNA11 group.
- PENK/PDYN/PNOC activates OPRD1 group (OPRD1, OPRK1, OPRM1, OPRL1).
- OPRD1 group activates GNA11 group and GNAI2 group.
- TSHB/CGA activates TSHR.
- TSHR activates GNAS group and GNA11 group.
- 128088762 [GH] activates GHR.
- GHR activates JAK2.
- JAK2 activates 128089013 [STAT5B].
- beta-Endorphin activates OPRD1 group.
- IAPP activates CALCR/RAMP2/RAMP3.
- CALCR/RAMP2/RAMP3 activates GNAS group.
- GHSR activates GNAS group and GNA11 group.
- FSHB/CGA activates FSHR.
- FSHR activates GNAS group.
- 3',5'-Cyclic AMP activates RAPGEF3/RAPGEF4.
- CGA activates 128088112 [LHCGR].
- 128088112 [LHCGR] activates GNAS group and GNA11 group.
- alpha-Melanotropin/beta-Melanotropin/gamma-Melanotropin activates MC2R group (MC2R, MC3R, MC4R, MC5R).
- MC2R group activates GNAS group, GNAI2 group and GNA11 group.
- Corticotropin activates MC2R group.
- 128089098 [GAST] activates CCKBR.
- CCKBR activates GNA11 group and GNA12 group (GNA12, GNA13, GNB1, GNB3, GNB4, GNB5, GNG2, GNG4, GNG5, GNG7, GNG10, GNG12, GNG13, GNGT2, 128086630 [GNG11]).
- GNA12 group activates RHOA.
- 128084866 [GUCA2] activates GUCY2C.
- GUCY2C activates 3',5'-Cyclic GMP.
- CCK activates CCKAR/CCKBR.
- CCKAR/CCKBR activates GNA11 group and GNA12 group.
- PRL/128073539 [PRL] activates PRLR.
- PRLR activates JAK2.
- JAK2 activates STAT3/128089013 [STAT5B].
- Triiodothyronine activates THRA/THRB.
- CALCA activates CALCR.
- CALCR activates GNAS group, GNAI2 group and GNA11 group.
- Triiodothyronine activates ITGAV/ITGB3.
- ITGAV/ITGB3 activates PLCB1/PLCB2/PLCB4 and SRC.
- Thyroxine activates ITGAV/ITGB3.
- Calcitonin gene-related peptide 1/Calcitonin gene-related peptide 2 activates CALCR.
- SRC activates PIK3CA group.
- PTH activates PTH1R/128088832 [PTH1R].
- PTH1R/128088832 [PTH1R] activates GNA11 group and GNAS group.
- PTHLH activates PTH1R/128088832 [PTH1R].

Genes
- TRH (128078450): LOW QUALITY PROTEIN: thyrotropin releasing hormone [K05253]
- 128080900: thyrotropin-releasing hormone receptor-like [K04282]
- TRHR (128091357): thyrotropin-releasing hormone receptor isoform X1 [K04282]
- 128089400: guanine nucleotide-binding protein G(q) subunit alpha [K04634]
- GNA11 (128090368): guanine nucleotide-binding protein subunit alpha-11 isoform X1 [K04635]
- GNB1 (128085025): guanine nucleotide-binding protein G(I)/G(S)/G(T) subunit beta-1 [K04536]
- GNB3 (128089888): guanine nucleotide-binding protein G(I)/G(S)/G(T) subunit beta-3 [K07825]
- GNB4 (128081693): guanine nucleotide-binding protein subunit beta-4 [K04538]
- GNB5 (128075525): guanine nucleotide-binding protein subunit beta-5 [K04539]
- GNG2 (128087254): guanine nucleotide-binding protein G(I)/G(S)/G(O) subunit gamma-2 [K07826]
- GNG4 (128075309): guanine nucleotide-binding protein G(I)/G(S)/G(O) subunit gamma-4 isoform X1 [K04541]
- GNG5 (128072345): guanine nucleotide-binding protein G(I)/G(S)/G(O) subunit gamma-5 [K04542]
- GNG7 (128088950): guanine nucleotide-binding protein G(I)/G(S)/G(O) subunit gamma-7 [K04543]
- GNG10 (128089728): guanine nucleotide-binding protein G(I)/G(S)/G(O) subunit gamma-10 [K04545]
- 128086630: guanine nucleotide-binding protein G(I)/G(S)/G(O) subunit gamma-11 [K04546]
- GNG12 (128072774): guanine nucleotide-binding protein G(I)/G(S)/G(O) subunit gamma-12 [K04347]
- GNG13 (128079213): guanine nucleotide-binding protein G(I)/G(S)/G(O) subunit gamma-13 [K04547]
- GNGT2 (128091775): guanine nucleotide-binding protein G(I)/G(S)/G(O) subunit gamma-T2 [K04549]
- PLCB1 (128075392): 1-phosphatidylinositol 4,5-bisphosphate phosphodiesterase beta-1 isoform X1 [K05858; EC 3.1.4.11]
- PLCB2 (128086570): 1-phosphatidylinositol 4,5-bisphosphate phosphodiesterase beta-2 isoform X1 [K05858; EC 3.1.4.11]
- PLCB4 (128087418): 1-phosphatidylinositol 4,5-bisphosphate phosphodiesterase beta-4 isoform X1 [K05858; EC 3.1.4.11]
- GHRHR (128086429): growth hormone-releasing hormone receptor isoform X1 [K04584]
- GNAS (128081238): guanine nucleotide-binding protein G(s) subunit alpha isoform X1 [K04632]
- ADCY1 (128087769): adenylate cyclase type 1 [K08041; EC 4.6.1.1]
- ADCY2 (128091036): adenylate cyclase type 2 isoform X1 [K08042; EC 4.6.1.1]
- ADCY3 (128084684): adenylate cyclase type 3 isoform X1 [K08043; EC 4.6.1.1]
- ADCY5 (128077242): adenylate cyclase type 5 isoform X1 [K08045; EC 4.6.1.1]
- ADCY7 (128082547): adenylate cyclase type 7 isoform X1 [K08047; EC 4.6.1.1]
- ADCY8 (128091225): adenylate cyclase type 8 isoform X1 [K08048; EC 4.6.1.1]
- ADCY9 (128078941): adenylate cyclase type 9 isoform X1 [K08049; EC 4.6.1.1]
- PRKACB (128072854): cAMP-dependent protein kinase catalytic subunit beta isoform X1 [K04345; EC 2.7.11.11]
- SST (128082438): somatostatin [K05237]
- SSTR1 (128086272): somatostatin receptor type 1 [K04217]
- SSTR2 (128082939): somatostatin receptor type 2 [K04218]
- SSTR3 (128073641): somatostatin receptor type 3 [K04219]
- SSTR4 (128080861): somatostatin receptor type 4 [K04220]
- SSTR5 (128079247): somatostatin receptor type 5 [K04221]
- GNAI2 (128078494): guanine nucleotide-binding protein G(i) subunit alpha-2 [K04630]
- GNAI1 (128079575): guanine nucleotide-binding protein G(i) subunit alpha-1 [K04630]
- GNAI3 (128088092): guanine nucleotide-binding protein G(i) subunit alpha-3 [K04630]
- GNAO1 (128081744): guanine nucleotide-binding protein G(o) subunit alpha isoform X1 [K04534]
- 128080370: progonadoliberin-2 [K05252]
- GNRH1 (128090020): progonadoliberin-1 isoform X1 [K05252]
- 128075195: gonadotropin-releasing hormone II receptor-like [K04280]
- 128075519: gonadotropin-releasing hormone II receptor-like [K04280]
- CRH (128091077): corticoliberin [K05256]
- UCN (128083651): urocortin [K23142]
- UCN3 (128079675): urocortin-3 [K05257]
- CRHR1 (128088733): corticotropin-releasing factor receptor 1 isoform X1 [K04578]
- CRHR2 (128085806): corticotropin-releasing factor receptor 2 isoform X1 [K04579]
- PRLH (128077072): prolactin-releasing peptide isoform X1 [K05269]
- 128086092: prolactin-releasing peptide-like isoform X1 [K05269]
- PRLHR (128077781): prolactin-releasing peptide receptor [K04314]
- 128086580: prolactin-releasing peptide receptor-like [K04314]
- 128089998: prolactin-releasing peptide receptor-like [K04314]
- HCRT (128089086): hypocretin neuropeptide precursor [K05246]
- HCRTR2 (128077603): orexin receptor type 2 [K04239]
- PMCH (128073949): pro-MCH [K05229]
- 128083140: melanin-concentrating hormone receptor 1-like [K04320]
- 128080368: neurophysin 1-like [K05243]
- OXTR (128078307): oxytocin receptor [K04229]
- 128080367: vasotocin-neurophysin VT [K05242]
- AVPR1A (128073869): vasopressin V1a receptor [K04226]
- AVPR1B (128088127): vasopressin V1b receptor [K04227]
- 128073274: arg8-vasotocin receptor-like [K04228]
- POMC (128085898): pro-opiomelanocortin [K05228]
- PENK (128090714): proenkephalin-A [K18832]
- PDYN (128080856): proenkephalin-B [K15840]
- PNOC (128085829): prepronociceptin isoform X1 [K25696]
- OPRD1 (128088514): delta-type opioid receptor [K04213]
- OPRK1 (128090705): kappa-type opioid receptor isoform X1 [K04214]
- OPRM1 (128082659): mu-type opioid receptor isoform X1 [K04215]
- OPRL1 (128081072): nociceptin receptor [K04216]
- TSHB (128088217): thyrotropin subunit beta [K05251]
- CGA (128086072): glycoprotein hormones alpha chain isoform X1 [K08522]
- TSHR (128085723): thyrotropin receptor [K04249]
- 128088762: somatotropin [K05438]
- GHR (128074474): growth hormone receptor isoform X1 [K05080]
- JAK2 (128089249): tyrosine-protein kinase JAK2 isoform X1 [K04447; EC 2.7.10.2]
- 128089013: signal transducer and activator of transcription 5B isoform X1 [K11224]
- FSHB (128085313): follitropin subunit beta [K05250]
- FSHR (128088131): follicle-stimulating hormone receptor isoform X1 [K04247]
- RAPGEF3 (128091845): rap guanine nucleotide exchange factor 3 isoform X1 [K08014]
- RAPGEF4 (128077013): rap guanine nucleotide exchange factor 4 isoform X1 [K04351]
- 128088112: lutropin-choriogonadotropic hormone receptor isoform X1 [K04248]
- MC2R (128091133): adrenocorticotropic hormone receptor [K04200]
- MC3R (128080977): melanocortin receptor 3 [K04201]
- MC4R (128087701): melanocortin receptor 4 [K04202]
- MC5R (128091132): melanocortin receptor 5 [K04203]
- 128073539: prolactin-like isoform X1 [K05439]
- PRL (128087818): prolactin [K05439]
- PRLR (128074562): prolactin receptor isoform X1 [K05081]
- STAT3 (128089012): signal transducer and activator of transcription 3 isoform X1 [K04692]
- SLC16A2 (128075811): monocarboxylate transporter 8 [K08231]
- SLC16A10 (128078456): monocarboxylate transporter 10 [K08187]
- 128084570: solute carrier organic anion transporter family member 1C1-like isoform X1 [K08747]
- 128084571: solute carrier organic anion transporter family member 1C1-like isoform X1 [K08747]
- THRA (128089025): thyroid hormone receptor alpha [K05547]
- THRB (128085172): thyroid hormone receptor beta isoform X1 [K08362]
- DIO1 (128072215): type I iodothyronine deiodinase [K01562; EC 1.21.99.4]
- DIO2 (128085722): type II iodothyronine deiodinase isoform X1 [K17904; EC 1.21.99.4]
- ITGAV (128076982): integrin alpha-V [K06487]
- ITGB3 (128088725): integrin beta-3 isoform X1 [K06493]
- SRC (128081145): proto-oncogene tyrosine-protein kinase Src isoform X1 [K05704; EC 2.7.10.2]
- CALCA (128087055): calcitonin isoform X1 [K12332]
- CALCR (128086372): calcitonin receptor [K04576]
- PTH (128086119): parathyroid hormone [K05261]
- PTHLH (128084484): parathyroid hormone-related protein [K22608]
- PTH1R (128086918): parathyroid hormone/parathyroid hormone-related peptide receptor [K04585]
- 128088832: parathyroid hormone/parathyroid hormone-related peptide receptor-like [K04585]
- NPPA (128084924): natriuretic peptides [K12334]
- NPPC (128082626): C-type natriuretic peptide [K12336]
- 128084925: C-type natriuretic peptide 1-like [K12336]
- 128089854: C-type natriuretic peptide 2-like [K12336]
- NPR1 (128090604): atrial natriuretic peptide receptor 1 [K12323; EC 4.6.1.2]
- NPR2 (128074445): atrial natriuretic peptide receptor 2 [K12324; EC 4.6.1.2]
- 128089668: LOW QUALITY PROTEIN: atrial natriuretic peptide receptor 1-like [K12324; EC 4.6.1.2]
- NPR3 (128074575): atrial natriuretic peptide receptor 3 isoform X1 [K12325]
- PRKG1 (128077911): cGMP-dependent protein kinase 1 isoform X1 [K07376; EC 2.7.11.12]
- PRKG2 (128080203): cGMP-dependent protein kinase 2 [K19477; EC 2.7.11.12]
- 128080602: LOW QUALITY PROTEIN: cGMP-dependent protein kinase, isozyme 1-like [K19477; EC 2.7.11.12]
- ADRA1A (128090184): alpha-1A adrenergic receptor [K04135]
- ADRA1B (128081610): alpha-1B adrenergic receptor [K04136]
- ADRA1D (128080363): alpha-1D adrenergic receptor isoform X1 [K04137]
- ADRA2A (128077877): alpha-2A adrenergic receptor [K04138]
- ADRA2B (128090206): alpha-2B adrenergic receptor [K04139]
- ADRA2C (128080475): alpha-2C adrenergic receptor [K04140]
- 128081638: alpha-2Da adrenergic receptor-like [K04140]
- ADRB1 (128077971): beta-1 adrenergic receptor isoform X1 [K04141]
- ADRB2 (128081664): beta-2 adrenergic receptor [K04142]
- ADRB3 (128089996): beta-3 adrenergic receptor [K04143]
- DRD1 (128081634): D(1A) dopamine receptor [K04144]
- DRD2 (128087621): D(2) dopamine receptor isoform X1 [K04145]
- DRD3 (128091532): D(3) dopamine receptor [K04146]
- DRD4 (128086642): D(4) dopamine receptor [K04147]
- 128078001: D(1)-like dopamine receptor [K05840]
- DRD5 (128079945): D(1B) dopamine receptor [K05840]
- AGT (128081237): angiotensinogen [K09821]
- AGTR1 (128082574): type-1 angiotensin II receptor [K04166]
- AGTR2 (128075972): type-2 angiotensin II receptor [K04167]
- NOS1 (128084048): nitric oxide synthase, brain isoform X1 [K13240; EC 1.14.13.39]
- SLC40A1 (128077357): solute carrier family 40 member 1 [K14685]
- HEPHL1 (128074584): ferroxidase HEPHL1 [K14735; EC 1.16.3.1]
- HEPH (128076152): hephaestin isoform X1 [K14735; EC 1.16.3.1]
- IGF1 (128073537): insulin-like growth factor I [K05459]
- IGF2 (128086814): insulin-like growth factor II [K13769]
- IGF1R (128075328): insulin-like growth factor 1 receptor isoform X1 [K05087; EC 2.7.10.1]
- IRS1 (128081773): insulin receptor substrate 1 [K16172]
- IRS4 (128075836): insulin receptor substrate 4 [K07187]
- IRS2 (128092214): insulin receptor substrate 2 isoform X1 [K07187]
- PIK3CA (128082424): phosphatidylinositol 4,5-bisphosphate 3-kinase catalytic subunit alpha isoform [K00922; EC 2.7.1.153]
- PIK3CB (128082641): phosphatidylinositol 4,5-bisphosphate 3-kinase catalytic subunit beta isoform isoform X1 [K00922; EC 2.7.1.153]
- PIK3CD (128084838): phosphatidylinositol 4,5-bisphosphate 3-kinase catalytic subunit delta isoform isoform X1 [K00922; EC 2.7.1.153]
- PIK3R3 (128072383): phosphatidylinositol 3-kinase regulatory subunit gamma isoform X1 [K02649]
- PIK3R1 (128074427): phosphatidylinositol 3-kinase regulatory subunit alpha isoform X1 [K02649]
- PIK3R2 (128088982): phosphatidylinositol 3-kinase regulatory subunit beta [K02649]
- INS (128086622): insulin [K04526]
- INSR (128088836): insulin receptor [K04527; EC 2.7.10.1]
- GCG (128076944): pro-glucagon isoform X1 [K05259]
- 128079097: glucagon receptor-like [K04583]
- GCGR (128082900): glucagon receptor [K04583]
- IAPP (128084580): islet amyloid polypeptide [K08039]
- RAMP2 (128089117): receptor activity-modifying protein 2 [K08448]
- RAMP3 (128087799): receptor activity-modifying protein 3 isoform X1 [K08449]
- GHSR (128082434): growth hormone secretagogue receptor type 1 [K04284]
- 128089098: gastrin/cholecystokinin-like peptide [K13768]
- CCKBR (128088608): gastrin/cholecystokinin type [K04195]
- GNA12 (128078993): guanine nucleotide-binding protein subunit alpha-12 [K04346]
- GNA13 (128083115): guanine nucleotide-binding protein subunit alpha-13 [K04639]
- RHOA (128078777): transforming protein RhoA [K04513]
- CCK (128086091): cholecystokinin [K05226]
- CCKAR (128080123): cholecystokinin receptor type [K04194]
- 128084866: guanylin-like [K25556]
- GUCY2C (128073876): guanylyl cyclase [K12320; EC 4.6.1.2]
